# One carbon pool by folate - Burkholderia ambifaria AMMD
KEGG pathway bam00670
Organism: Burkholderia ambifaria AMMD (Prokaryotes > Bacteria > Betaproteobacteria > Burkholderia)
Projected from a reference pathway through KEGG orthologs, so not all of it need apply to this organism.
Class: Metabolism > Metabolism of cofactors and vitamins

## Betaine biosynthesis, choline => betaine (module M00555, complete in this genome)
(1) Choline => Betaine aldehyde. Choline + Acceptor <=> Betaine aldehyde + Reduced acceptor (R01025, EC 1.1.99.1). Catalysed by choline dehydrogenase: Bamb_4512.
(2) Betaine aldehyde => Betaine. Betaine aldehyde + NAD+ + H2O <=> Betaine + NADH + 2 H+ (R02565, EC 1.2.1.8). Catalysed by betaine-aldehyde dehydrogenase: Bamb_4511. Alternatively: Betaine aldehyde + NADP+ + H2O <=> Betaine + NADPH + 2 H+ (R02566, EC 1.2.1.8). Catalysed by betaine-aldehyde dehydrogenase: Bamb_4511.

## C1-unit interconversion, prokaryotes (module M00140, partly present)
(1) Tetrahydrofolate <=> 5,10-Methylenetetrahydrofolate. 5,10-Methylenetetrahydrofolate + Glycine + H2O <=> Tetrahydrofolate + L-Serine (R00945, EC 2.1.2.1). Catalysed by glycine hydroxymethyltransferase: Bamb_0683, Bamb_4497, Bamb_5200, Bamb_5759.
(2) 5,10-Methylenetetrahydrofolate <=> 5,10-Methenyltetrahydrofolate. 5,10-Methylenetetrahydrofolate + NADP+ <=> 5,10-Methenyltetrahydrofolate + NADPH (R01220, EC 1.5.1.5). Catalysed by methylenetetrahydrofolate dehydrogenase (NADP+) / methenyltetrahydrofolate cyclohydrolase: Bamb_2177.
(3) 5,10-Methenyltetrahydrofolate <=> 10-Formyltetrahydrofolate. 5,10-Methenyltetrahydrofolate + H2O <=> 10-Formyltetrahydrofolate + H+ (R01655, EC 3.5.4.9). Catalysed by methylenetetrahydrofolate dehydrogenase (NADP+) / methenyltetrahydrofolate cyclohydrolase: Bamb_2177.
(4) 10-Formyltetrahydrofolate <=> Tetrahydrofolate. Reaction R00943. No gene is listed for this step.

## Methionine degradation (module M00035, partly present)
(1) L-Methionine => S-Adenosyl-L-methionine. Orthophosphate + Diphosphate + S-Adenosyl-L-methionine <=> ATP + L-Methionine + H2O (R00177, EC 2.5.1.6). Catalysed by S-adenosylmethionine synthetase: Bamb_3129.
(2) S-Adenosyl-L-methionine => S-Adenosyl-L-homocysteine. Reaction R04858. No gene is listed for this step.
(3) S-Adenosyl-L-homocysteine => L-Homocysteine. S-Adenosyl-L-homocysteine + H2O <=> Adenosine + L-Homocysteine (R00192, EC 3.13.2.1). Catalysed by adenosylhomocysteinase: Bamb_0186.
(4) L-Serine + L-Homocysteine => L-Cystathionine. Reaction R01290. No gene is listed for this step.

## Further reactions
* 5-Methyltetrahydrofolate <=> Tetrahydrofolate. 5-Methyltetrahydrofolate + L-Homocysteine <=> Tetrahydrofolate + L-Methionine (R00946, EC 2.1.1.13). Catalysed by 5-methyltetrahydrofolate--homocysteine methyltransferase: Bamb_2965, Bamb_2966.
* Tetrahydrofolate <=> 5,10-Methylenetetrahydrofolate. [Protein]-S8-aminomethyldihydrolipoyllysine + Tetrahydrofolate <=> Dihydrolipoylprotein + 5,10-Methylenetetrahydrofolate + Ammonia (R04125, EC 2.1.2.10). Catalysed by glycine cleavage system T protein (aminomethyltransferase): Bamb_0133.
* 5,10-Methylenetetrahydrofolate <=> Dihydrofolate. dUMP + 5,10-Methylenetetrahydrofolate <=> Dihydrofolate + dTMP (R02101, EC 2.1.1.45). Catalysed by thymidylate synthase: Bamb_0961.
* Dihydrofolate <=> Tetrahydrofolate. Tetrahydrofolate + NAD+ <=> Dihydrofolate + NADH + H+ (R00936, EC 1.5.1.3). Catalysed by dihydrofolate reductase: Bamb_0958.
* Dihydrofolate <=> Tetrahydrofolate. Tetrahydrofolate + NADP+ <=> Dihydrofolate + NADPH + H+ (R00939, EC 1.5.1.3). Catalysed by dihydrofolate reductase: Bamb_0958.
* 5,10-Methylenetetrahydrofolate => 5-Methyltetrahydrofolate. 5-Methyltetrahydrofolate + NAD+ <=> 5,10-Methylenetetrahydrofolate + NADH + H+ (R07168, EC 1.5.1.54). Catalysed by methylenetetrahydrofolate reductase (NADH): Bamb_0188.
* 5,10-Methenyltetrahydrofolate => Folinic acid. Folinic acid <=> 5,10-Methenyltetrahydrofolate + H2O (R02300, EC 2.1.2.10). Catalysed by glycine cleavage system T protein (aminomethyltransferase): Bamb_0133.
* Folinic acid => 5,10-Methenyltetrahydrofolate. ATP + Folinic acid + H+ <=> ADP + Orthophosphate + 5,10-Methenyltetrahydrofolate (R02301, EC 6.3.3.2). Catalysed by 5-formyltetrahydrofolate cyclo-ligase: Bamb_3080.
* 5,10-Methenyltetrahydrofolate => Tetrahydrofolate. 5'-Phosphoribosylglycinamide + 5,10-Methenyltetrahydrofolate + H2O <=> 5'-Phosphoribosyl-N-formylglycinamide + Tetrahydrofolate (R04326, EC 2.1.2.2). Catalysed by phosphoribosylglycinamide formyltransferase 1: Bamb_2557.
* 10-Formyltetrahydrofolate => Tetrahydrofolate. 10-Formyltetrahydrofolate + H2O <=> Formate + Tetrahydrofolate (R00944, EC 3.5.1.10). Catalysed by formyltetrahydrofolate deformylase: Bamb_2841, Bamb_4486.
* 10-Formyltetrahydrofolate <=> Tetrahydrofolate. 10-Formyltetrahydrofolate + 5'-Phosphoribosylglycinamide <=> Tetrahydrofolate + 5'-Phosphoribosyl-N-formylglycinamide (R04325, EC 2.1.2.2). Catalysed by phosphoribosylglycinamide formyltransferase 1: Bamb_2557.
* 10-Formyltetrahydrofolate <=> Tetrahydrofolate. 10-Formyltetrahydrofolate + 1-(5'-Phosphoribosyl)-5-amino-4-imidazolecarboxamide <=> Tetrahydrofolate + 1-(5'-Phosphoribosyl)-5-formamido-4-imidazolecarboxamide (R04560, EC 2.1.2.3). Catalysed by phosphoribosylaminoimidazolecarboxamide formyltransferase / IMP cyclohydrolase: Bamb_0584.
* Folate => Tetrahydrofolate. Tetrahydrofolate + 2 NAD+ <=> Folate + 2 NADH + 2 H+ (R00937, EC 1.5.1.3). Catalysed by dihydrofolate reductase: Bamb_0958.
* Folate => Tetrahydrofolate. Tetrahydrofolate + 2 NADP+ <=> Folate + 2 NADPH + 2 H+ (R00940, EC 1.5.1.3). Catalysed by dihydrofolate reductase: Bamb_0958.
* Folate <=> Dihydrofolate. Dihydrofolate + NAD+ <=> Folate + NADH + H+ (R02235, EC 1.5.1.3). Catalysed by dihydrofolate reductase: Bamb_0958.
* Folate <=> Dihydrofolate. Dihydrofolate + NADP+ <=> Folate + NADPH + H+ (R02236, EC 1.5.1.3). Catalysed by dihydrofolate reductase: Bamb_0958.

## Other genes on the map
* Bamb_0131: glycine dehydrogenase [K00281; EC 1.4.4.2]
* Bamb_0132: glycine cleavage system H protein [K02437]
* Bamb_1126: dihydrolipoamide dehydrogenase [K00382; EC 1.8.1.4]
* Bamb_1392: dihydrolipoamide dehydrogenase [K00382; EC 1.8.1.4]
* Bamb_1974: pyridine nucleotide-disulfide oxidoreductase dimerization region [K00382; EC 1.8.1.4]
* Bamb_2172: dihydrolipoamide dehydrogenase [K00382; EC 1.8.1.4]
* Bamb_6503: dihydrolipoamide dehydrogenase [K00382; EC 1.8.1.4]

## Compounds on the reference map, across all species
ATP; S-Adenosyl-L-methionine; S-Adenosyl-L-homocysteine; Glycine; L-Serine; L-Methionine; L-Cysteine; Tetrahydrofolate; Choline; 5,10-Methylenetetrahydrofolate; L-Homocysteine; Adenosine; Sarcosine; 10-Formyltetrahydrofolate; dTMP; dUMP; Dihydrofolate; 5-Methyltetrahydrofolate; 5,10-Methenyltetrahydrofolate; Folate; Betaine aldehyde; 5-Formiminotetrahydrofolate; Betaine; N,N-Dimethylglycine; L-Cystathionine; Folinic acid

## Modules complete in this genome
* Tetrahydrofolate biosynthesis, GTP => THF (M00126)
* Betaine biosynthesis, choline => betaine (M00555)
* Glycine cleavage system (M00621)

## Related pathways
* Glycine, serine and threonine metabolism; Cysteine and methionine metabolism; Folate biosynthesis
